A KEGG organism pathway
Organism: Janthinobacterium rivuli (Prokaryotes > Bacteria > Betaproteobacteria > Janthinobacterium)
Genes are placed on KEGG's reference pathway by orthology. The organism may not use every step.

Reaction sequence 1
Step 1: Carbamoyl phosphate + L-Ornithine => L-Citrulline. Carbamoyl phosphate + L-Ornithine <=> Orthophosphate + L-Citrulline (R01398, EC 2.1.3.3). Catalysed by ornithine carbamoyltransferase: argF (P9875_09075).
Step 2: L-Citrulline + L-Aspartate => N-(L-Arginino)succinate. ATP + L-Citrulline + L-Aspartate <=> AMP + Diphosphate + N-(L-Arginino)succinate (R01954, EC 6.3.4.5). Catalysed by argininosuccinate synthase: P9875_09070.
Step 3: N-(L-Arginino)succinate => L-Arginine + Fumarate. N-(L-Arginino)succinate <=> Fumarate + L-Arginine (R01086, EC 4.3.2.1). Catalysed by argininosuccinate lyase: argH (P9875_26625).

Reaction sequence 2 (genes listed for only part of it)
Step 1: Ammonia => L-Glutamine. ATP + L-Glutamate + Ammonia <=> ADP + Orthophosphate + L-Glutamine (R00253, EC 6.3.1.2). Catalysed by glutamine synthetase: P9875_27480.
Step 2: L-Glutamine => Carbamoyl phosphate. 2 ATP + L-Glutamine + HCO3- + H2O <=> 2 ADP + Orthophosphate + L-Glutamate + Carbamoyl phosphate (R00575, EC 6.3.5.5). Catalysed by carbamoyl-phosphate synthase large subunit: carB (P9875_12805); carbamoyl-phosphate synthase small subunit: carA (P9875_12800).
Step 3: Carbamoyl phosphate => L-Citrulline. Reaction R01398 (argF), as in step 1 of reaction sequence 1.
Step 4: L-Citrulline => N-(L-Arginino)succinate. Reaction R01954 (P9875_09070), as in step 2 of reaction sequence 1.
Step 5: N-(L-Arginino)succinate => L-Arginine. Reaction R01086 (argH), as in step 3 of reaction sequence 1.
Step 6: L-Arginine => CO2 + Ammonia. Reaction R13308. No gene is listed for this step.

Reaction sequence 3 (genes listed for only part of it)
Step 1: L-Glutamate => N-Acetyl-L-glutamate. Acetyl-CoA + L-Glutamate <=> CoA + N-Acetyl-L-glutamate (R00259, EC 2.3.1.1). Catalysed by glutamate N-acetyltransferase / amino-acid N-acetyltransferase: argJ (P9875_05835); amino-acid N-acetyltransferase: argA (P9875_23390).
Step 2: N-Acetyl-L-glutamate => N-Acetyl-L-glutamate 5-phosphate. ATP + N-Acetyl-L-glutamate <=> ADP + N-Acetyl-L-glutamate 5-phosphate (R02649, EC 2.7.2.8). Catalysed by acetylglutamate kinase: argB (P9875_01835).
Step 3: N-Acetyl-L-glutamate 5-phosphate => N-Acetyl-L-glutamate 5-semialdehyde. N-Acetyl-L-glutamate 5-semialdehyde + Orthophosphate + NADP+ <=> N-Acetyl-L-glutamate 5-phosphate + NADPH + H+ (R03443, EC 1.2.1.38). Catalysed by N-acetyl-gamma-glutamyl-phosphate reductase: argC (P9875_04995).
Step 4: N-Acetyl-L-glutamate 5-semialdehyde => N-Acetylornithine. Reaction R02283. No gene is listed for this step.
Step 5: N-Acetylornithine <=> L-Ornithine. N-Acetylornithine + L-Glutamate <=> L-Ornithine + N-Acetyl-L-glutamate (R02282, EC 2.3.1.35). Catalysed by glutamate N-acetyltransferase / amino-acid N-acetyltransferase: argJ.

Further reactions
L-Glutamate <=> Ammonia. L-Glutamate + NAD+ + H2O <=> 2-Oxoglutarate + Ammonia + NADH + H+ (R00243, EC 1.4.1.2, 1.4.1.3). Catalysed by glutamate dehydrogenase (NAD(P)+): P9875_27680; glutamate dehydrogenase: P9875_28270.
L-Glutamate <=> Ammonia. L-Glutamate + NADP+ + H2O <=> 2-Oxoglutarate + Ammonia + NADPH + H+ (R00248, EC 1.4.1.3, 1.4.1.4). Catalysed by glutamate dehydrogenase (NAD(P)+): P9875_27680; glutamate dehydrogenase (NADP+): gdhA (P9875_04335).
L-Glutamine => Ammonia. L-Glutamine + H2O <=> L-Glutamate + Ammonia (R00256, EC 6.3.5.5). Catalysed by carbamoyl-phosphate synthase large subunit: carB; carbamoyl-phosphate synthase small subunit: carA.
Urea => Ammonia + HCO3-. Urea + 2 H2O <=> HCO3- + 2 Ammonia (R13420, EC 3.5.1.5). Catalysed by urease subunit alpha: ureC (P9875_19495); urease subunit beta: P9875_19500; urease subunit gamma: P9875_19505.
2-Oxoglutarate => L-Glutamate. L-Alanine + 2-Oxoglutarate <=> Pyruvate + L-Glutamate (R00258, EC 2.6.1.2). Catalysed by alanine-synthesizing transaminase: P9875_22575.

Compounds on the reference map, across all species
CO2; Ammonia; L-Glutamate; 2-Oxoglutarate; L-Aspartate; L-Arginine; L-Glutamine; L-Ornithine; Urea; Fumarate; Carbamoyl phosphate; L-Citrulline; N-Acetylornithine; N-Acetyl-L-glutamate; Urea-1-carboxylate; N-Acetyl-L-glutamate 5-semialdehyde; N-(L-Arginino)succinate; N-Acetyl-L-glutamate 5-phosphate; N-Acetyl-L-citrulline; LysW-L-glutamate; LysW-L-glutamyl 5-phosphate; LysW-L-glutamate 5-semialdehyde; LysW-L-ornithine

Name of this pathway: Arginine biosynthesis - Janthinobacterium rivuli
KEGG pathway jri00220
Class: Metabolism > Amino acid metabolism

Modules complete in this genome
Arginine biosynthesis, ornithine => arginine (M00844)

Related pathways
Citrate cycle (TCA cycle); Pyrimidine metabolism; Alanine, aspartate and glutamate metabolism; Arginine and proline metabolism; D-Amino acid metabolism; Nitrogen metabolism
